Pathway: Folate biosynthesis - Nannospalax galili (Upper Galilee mountains blind mole rat)
KEGG pathway ngi00790
Organism: Nannospalax galili (Upper Galilee mountains blind mole rat) (Eukaryotes > Animals > Mammals > Rodents)
Derived from the reference map by orthology, which does not show that the pathway is active here.
Class: Metabolism > Metabolism of cofactors and vitamins

Tetrahydrobiopterin biosynthesis, GTP => BH4 (module M00842, complete in this genome)
(1) GTP => Formamidopyrimidine nucleoside triphosphate. GTP + H2O <=> Formamidopyrimidine nucleoside triphosphate (R00428, EC 3.5.4.16). Catalysed by GTP cyclohydrolase IA: Gch1 (103739224).
(2) Formamidopyrimidine nucleoside triphosphate => 2,5-Diaminopyrimidine nucleoside triphosphate. Formamidopyrimidine nucleoside triphosphate + H2O <=> 2,5-Diaminopyrimidine nucleoside triphosphate + Formate (R05046, EC 3.5.4.16). Catalysed by GTP cyclohydrolase IA: Gch1.
(3) 2,5-Diaminopyrimidine nucleoside triphosphate <=> 2,5-Diamino-6-(5'-triphosphoryl-3',4'-trihydroxy-2'-oxopentyl)-amino-4-oxopyrimidine (R05048, EC 3.5.4.16). Catalysed by GTP cyclohydrolase IA: Gch1.
(4) 2,5-Diamino-6-(5'-triphosphoryl-3',4'-trihydroxy-2'-oxopentyl)-amino-4-oxopyrimidine => 7,8-Dihydroneopterin 3'-triphosphate. 7,8-Dihydroneopterin 3'-triphosphate + H2O <=> 2,5-Diamino-6-(5'-triphosphoryl-3',4'-trihydroxy-2'-oxopentyl)-amino-4-oxopyrimidine (R04639, EC 3.5.4.16). Catalysed by GTP cyclohydrolase IA: Gch1.
(5) 7,8-Dihydroneopterin 3'-triphosphate => 6-Pyruvoyltetrahydropterin. 7,8-Dihydroneopterin 3'-triphosphate <=> 6-Pyruvoyltetrahydropterin + Triphosphate (R04286, EC 4.2.3.12). Catalysed by 6-pyruvoyltetrahydropterin/6-carboxytetrahydropterin synthase: Pts (103733875).
(6) 6-Pyruvoyltetrahydropterin => Tetrahydrobiopterin. Tetrahydrobiopterin + 2 NADP+ <=> 6-Pyruvoyltetrahydropterin + 2 NADPH + 2 H+ (R08208, EC 1.1.1.153). Catalysed by sepiapterin reductase: Spr (103726969), 103752218.

Molybdenum cofactor biosynthesis, GTP => molybdenum cofactor (module M00880, complete in this genome)
(1) GTP => (8S)-3',8-Cyclo-7,8-dihydroguanosine 5'-triphosphate. GTP + S-Adenosyl-L-methionine + Reduced acceptor <=> (8S)-3',8-Cyclo-7,8-dihydroguanosine 5'-triphosphate + 5'-Deoxyadenosine + L-Methionine + Acceptor (R09394, EC 4.1.99.22). Catalysed by GTP 3',8-cyclase / cyclic pyranopterin monophosphate synthase: Mocs1 (103738102).
(2) (8S)-3',8-Cyclo-7,8-dihydroguanosine 5'-triphosphate => Precursor Z. (8S)-3',8-Cyclo-7,8-dihydroguanosine 5'-triphosphate + H2O <=> Precursor Z + Diphosphate (R11372, EC 4.6.1.17). Catalysed by GTP 3',8-cyclase / cyclic pyranopterin monophosphate synthase: Mocs1.
(3) Precursor Z => Molybdopterin. Precursor Z + 2 Thiocarboxy-[sulfur-carrier protein] <=> Molybdopterin + 2 Sulfur-carrier protein (R09395, EC 2.8.1.12). Catalysed by molybdopterin synthase catalytic subunit: Mocs2 (103734044).
(4) Molybdopterin => Adenylated molybdopterin. ATP + Molybdopterin <=> Diphosphate + Adenylated molybdopterin (R09726, EC 2.7.7.75). Catalysed by gephyrin: Gphn (103749283).
(5) Adenylated molybdopterin => Molybdoenzyme molybdenum cofactor. Adenylated molybdopterin + Molybdate <=> Molybdoenzyme molybdenum cofactor + AMP + H2O (R09735, EC 2.10.1.1). Catalysed by gephyrin: Gphn.

Tetrahydrofolate biosynthesis, GTP => THF (module M00126, partly present)
(1) GTP => Formamidopyrimidine nucleoside triphosphate. Reaction R00428 (Gch1), as in step 1 of module M00842.
(2) Formamidopyrimidine nucleoside triphosphate => 2,5-Diaminopyrimidine nucleoside triphosphate. Reaction R05046 (Gch1), as in step 2 of module M00842.
(3) 2,5-Diaminopyrimidine nucleoside triphosphate => 2,5-Diamino-6-(5'-triphosphoryl-3',4'-trihydroxy-2'-oxopentyl)-amino-4-oxopyrimidine. Reaction R05048 (Gch1), as in step 3 of module M00842.
(4) 2,5-Diamino-6-(5'-triphosphoryl-3',4'-trihydroxy-2'-oxopentyl)-amino-4-oxopyrimidine => 7,8-Dihydroneopterin 3'-triphosphate. Reaction R04639 (Gch1), as in step 4 of module M00842.
(5) 7,8-Dihydroneopterin 3'-triphosphate => Dihydroneopterin phosphate. Reaction R04638. No gene is listed for this step.
(6) Dihydroneopterin phosphate => 7,8-Dihydroneopterin. Reaction R04621. No gene is listed for this step.
- Alternative to steps 5-6: 7,8-Dihydroneopterin 3'-triphosphate => 7,8-Dihydroneopterin. 7,8-Dihydroneopterin 3'-triphosphate + 3 H2O <=> 7,8-Dihydroneopterin + 3 Orthophosphate (R04620, EC 3.1.3.1). Catalysed by alkaline phosphatase: 103738249, 103738250, 103738251, Alpl (103738573).
(7) 7,8-Dihydroneopterin => 6-(Hydroxymethyl)-7,8-dihydropterin. Reaction R03504. No gene is listed for this step.
(8) 6-(Hydroxymethyl)-7,8-dihydropterin => 6-Hydroxymethyl-7,8-dihydropterin diphosphate. Reaction R03503. No gene is listed for this step.
(9) From the product of step 7: 6-(Hydroxymethyl)-7,8-dihydropterin => Dihydropteroate. Reaction R03066. No gene is listed for this step.
(10) From the product of step 8: 6-Hydroxymethyl-7,8-dihydropterin diphosphate => Dihydropteroate. Reaction R03067. No gene is listed for this step.
(11) Dihydropteroate => Dihydrofolate. ATP + Dihydropteroate + L-Glutamate <=> ADP + Orthophosphate + Dihydrofolate (R02237, EC 6.3.2.17). Catalysed by folylpolyglutamate synthase: Fpgs (103727317).
(12) Dihydrofolate <=> Tetrahydrofolate. Tetrahydrofolate + NAD+ <=> Dihydrofolate + NADH + H+ (R00936, EC 1.5.1.3). Catalysed by dihydrofolate reductase: Dhfr (103750272). Alternatively: Tetrahydrofolate + NADP+ <=> Dihydrofolate + NADPH + H+ (R00939, EC 1.5.1.3). Catalysed by dihydrofolate reductase: Dhfr.

Further reactions
- 7,8-Dihydroneopterin 3'-triphosphate => 6-Carboxy-5,6,7,8-tetrahydropterin. 7,8-Dihydroneopterin 3'-triphosphate + H2O <=> 6-Carboxy-5,6,7,8-tetrahydropterin + Acetaldehyde + Triphosphate (R09959, EC 4.1.2.50). Catalysed by 6-pyruvoyltetrahydropterin/6-carboxytetrahydropterin synthase: Pts.
- Dihydrofolate <=> Folate. Dihydrofolate + NAD+ <=> Folate + NADH + H+ (R02235, EC 1.5.1.3). Catalysed by dihydrofolate reductase: Dhfr.
- Folate => Tetrahydrofolate. Tetrahydrofolate + 2 NAD+ <=> Folate + 2 NADH + 2 H+ (R00937, EC 1.5.1.3). Catalysed by dihydrofolate reductase: Dhfr.
- Tetrahydrofolate <=> THF-L-glutamate. ATP + Tetrahydrofolate + L-Glutamate <=> ADP + Orthophosphate + THF-L-glutamate (R00942, EC 6.3.2.17). Catalysed by folylpolyglutamate synthase: Fpgs.
- Folate => Tetrahydrofolate. Tetrahydrofolate + 2 NADP+ <=> Folate + 2 NADPH + 2 H+ (R00940, EC 1.5.1.3). Catalysed by dihydrofolate reductase: Dhfr.
- Dihydrofolate <=> Folate. Dihydrofolate + NADP+ <=> Folate + NADPH + H+ (R02236, EC 1.5.1.3). Catalysed by dihydrofolate reductase: Dhfr.
- 6-Pyruvoyltetrahydropterin => 6-Lactoyl-5,6,7,8-tetrahydropterin. 6-Lactoyl-5,6,7,8-tetrahydropterin + NADP+ <=> 6-Pyruvoyltetrahydropterin + NADPH + H+ (R04285, EC 1.1.1.184, 1.1.1.21). Catalysed by aldehyde reductase: Akr1b10 (103736560), Akr1b1 (103736561); carbonyl reductase 1: Cbr1 (103736428).
- 6-Lactoyl-5,6,7,8-tetrahydropterin => Tetrahydrobiopterin. Tetrahydrobiopterin + NADP+ <=> 6-Lactoyl-5,6,7,8-tetrahydropterin + NADPH + H+ (R01813, EC 1.1.1.153). Catalysed by sepiapterin reductase: Spr, 103752218.
- Tetrahydrobiopterin => 4a-Hydroxytetrahydrobiopterin. L-Phenylalanine + Tetrahydrobiopterin + Oxygen <=> L-Tyrosine + 4a-Hydroxytetrahydrobiopterin (R07211, EC 1.14.16.1). Catalysed by phenylalanine-4-hydroxylase: Pah (103733720).
- 4a-Hydroxytetrahydrobiopterin => Dihydrobiopterin. 4a-Hydroxytetrahydrobiopterin <=> Dihydrobiopterin + H2O (R04734, EC 4.2.1.96). Catalysed by 4a-hydroxytetrahydrobiopterin dehydratase: Pcbd1 (103736974), Pcbd2 (103745719).
- Dihydrobiopterin <=> Tetrahydrobiopterin. Dihydrobiopterin + NADH + H+ <=> Tetrahydrobiopterin + NAD+ (R01793, EC 1.5.1.34). Catalysed by dihydropteridine reductase: Qdpr (103728876).
- Tetrahydrobiopterin => 4a-Hydroxytetrahydrobiopterin. L-Tyrosine + Tetrahydrobiopterin + Oxygen <=> 3,4-Dihydroxy-L-phenylalanine + 4a-Hydroxytetrahydrobiopterin (R07212, EC 1.14.16.2). Catalysed by tyrosine 3-monooxygenase: Th (103738985).
- Tetrahydrobiopterin => 4a-Hydroxytetrahydrobiopterin. L-Tryptophan + Tetrahydrobiopterin + Oxygen <=> 5-Hydroxy-L-tryptophan + 4a-Hydroxytetrahydrobiopterin (R07213, EC 1.14.16.4). Catalysed by tryptophan 5-monooxygenase: Tph1 (103734460), Tph2 (103735331).
- Dihydrobiopterin <=> Tetrahydrobiopterin. Dihydrobiopterin + NADPH + H+ <=> Tetrahydrobiopterin + NADP+ (R01794, EC 1.5.1.34). Catalysed by dihydropteridine reductase: Qdpr.
- 7,8-Dihydrobiopterin => Tetrahydrobiopterin. Tetrahydrobiopterin + NADP+ <=> 7,8-Dihydrobiopterin + NADPH + H+ (R11765, EC 1.5.1.3). Catalysed by dihydrofolate reductase: Dhfr.
- Sepiapterin => 7,8-Dihydrobiopterin. 7,8-Dihydrobiopterin + NADP+ <=> Sepiapterin + NADPH + H+ (R02975, EC 1.1.1.153, 1.1.1.184). Catalysed by sepiapterin reductase: Spr, 103752218; carbonyl reductase 1: Cbr1.
- 6-Pyruvoyltetrahydropterin => 6-(1'-Hydroxy-2'-oxopropyl)-tetrahydropterin. 6-(1'-Hydroxy-2'-oxopropyl)-tetrahydropterin + NADP+ <=> 6-Pyruvoyltetrahydropterin + NADPH + H+ (R11763, EC 1.1.1.153, 1.1.1.213). Catalysed by sepiapterin reductase: Spr, 103752218; aldo-keto reductase family 1 member C3: 103725884, 103725890, 103725892, 103746652.
- 6-(1'-Hydroxy-2'-oxopropyl)-tetrahydropterin => Tetrahydrobiopterin. Tetrahydrobiopterin + NADP+ <=> 6-(1'-Hydroxy-2'-oxopropyl)-tetrahydropterin + NADPH + H+ (R11764, EC 1.1.1.21). Catalysed by aldehyde reductase: Akr1b10, Akr1b1.
- Molybdoenzyme molybdenum cofactor => Thio-molybdenum cofactor. Molybdoenzyme molybdenum cofactor + L-Cysteine + Reduced acceptor + H+ <=> Thio-molybdenum cofactor + L-Alanine + H2O + Acceptor (R11583, EC 2.8.1.9). Catalysed by molybdenum cofactor sulfurtransferase: Mocos (103733624).
- THF-polyglutamate <=> THF-polyglutamate. ATP + THF-polyglutamate(n) + L-Glutamate <=> ADP + Orthophosphate + THF-polyglutamate(n+1) (R04241, EC 6.3.2.17). Catalysed by folylpolyglutamate synthase: Fpgs.
- THF-polyglutamate => Tetrahydrofolate. THF-polyglutamate + (n-1) H2O <=> Tetrahydrofolate + (n-1) L-Glutamate (R04242, EC 3.4.19.9). Catalysed by gamma-glutamyl hydrolase: Ggh (103737737).

Modules complete in this genome
- Tetrahydrobiopterin biosynthesis, GTP => BH4 (M00842)
- Molybdenum cofactor biosynthesis, GTP => molybdenum cofactor (M00880)
